L-serine biosynthesis in Actinacidiphila rubida

Class: Amino-acid biosynthesis. Proteins placed by automatic annotation (unreviewed entries).

Sub-pathway: L-serine from 3-phospho-D-glycerate
Step 1 of 3: phosphoglycerate dehydrogenase (EC 1.1.1.95); 2-oxoglutarate reductase (EC 1.1.1.399). Genes: SAMN05216267_103714 (A0A1H8RUG7)
  (2R)-3-phosphoglycerate + NAD(+) = 3-phosphooxypyruvate + NADH + H(+) [RHEA:12641]
  (R)-2-hydroxyglutarate + NAD(+) = 2-oxoglutarate + NADH + H(+) [RHEA:49612]
Step 2 of 3: phosphoserine transaminase (EC 2.6.1.52). Genes: serC (SAMN05216267_1001141, A0A1H8DJ10)
  O-phospho-L-serine + 2-oxoglutarate = 3-phosphooxypyruvate + L-glutamate [RHEA:14329]
  4-(phosphooxy)-L-threonine + 2-oxoglutarate = (R)-3-hydroxy-2-oxo-4-phosphooxybutanoate + L-glutamate [RHEA:16573]
Step 3 of 3: phosphoserine phosphatase (EC 3.1.3.3). Genes: SAMN05216267_104018 (A0A1H8S9B6)
  O-phospho-D-serine + H2O = D-serine + phosphate [RHEA:24873]
  O-phospho-L-serine + H2O = L-serine + phosphate [RHEA:21208]
